4-hydroxyphenylpyruvate biosynthesis

Organism: Zea mays Ky21
Source: MaizeGDB_E2P2_Ky21 E2P2 pathway table (computationally predicted pathway/genome database)

Reaction steps:
1. L-tyrosine + 2-oxoglutarate <=> 3-(4-hydroxyphenyl)pyruvate + L-glutamate (EC 2.6.1.1, 2.6.1.57, 2.6.1.5, 2.6.1.27; TYROSINE-AMINOTRANSFERASE-RXN)
   enzyme: aspartate transaminase, encoded by Zm00031ab126460, Zm00031ab127070, Zm00031ab142300, Zm00031ab292730, Zm00031ab294470, Zm00031ab350340, Zm00031ab350610

Genes (7): Zm00031ab126460, Zm00031ab127070, Zm00031ab142300, Zm00031ab292730, Zm00031ab294470, Zm00031ab350340, Zm00031ab350610

Identifier: PWY-5886
Synonyms: 4-hydroxyphenylpyruvic acid biosynthesis
Pathway class: Aromatic Compound Biosynthesis
Evidence in the reference record: computational

Summary (from the reference record of this pathway):
The conversion of L-tyrosine to 3-(4-hydroxyphenyl)pyruvate by an aminotransferase is a common reaction, found in most organisms. In some organisms it is part of degradative pathways (as in L-tyrosine degradation I) while in others it is part of biosynthetic pathways (as in plastoquinol-9 biosynthesis I). 3-(4-hydroxyphenyl)pyruvate is an central precursor, which is used for the synthesis of primary metabolites such as plastoquinone-9 and vitamin E, both important quinones found in all oxygenic photosynthetic organisms, as well as secondary metabolites, such as rosmarinate.
